Clusters of the STRING functional association network
Organism: Campylobacter jejuni subsp. jejuni NCTC 11168 = ATCC 700819
Each line gives the genes, then the name.

Cj0073c, Cj0074c, Cj0075c, lctP, Cj0358, sdhA, sdhB, sdhC, Cj0552, Cj0553, Cj0554, Cj0555, Cj0556, dcuB, trmA, Cj0832c, Cj0833c, Cj0834c, ogt, Cj0903c, Cj0916c, cstA, Cj0919c, Cj0920c, peb1A, pebC, dctA, putP, putA, kgtP, sdaA, sdaC -> Mixed, incl. Organic acid transport, and Butanoate metabolism
Cj0073c, Cj0074c, Cj0075c, lctP, Cj0358, sdhA, sdhB, sdhC, dcuB, trmA, Cj0832c, Cj0833c, Cj0834c, ogt, Cj0903c, Cj0916c, cstA, Cj0919c, Cj0920c, peb1A, pebC, dctA, putP, putA, kgtP, sdaA, sdaC -> Mixed, incl. Organic acid transport, and Butanoate metabolism
Cj0073c, Cj0074c, Cj0075c, lctP, Cj0358, sdhA, sdhB, sdhC, dcuB, Cj0903c, Cj0919c, Cj0920c, peb1A, pebC, dctA, putP, putA, kgtP, sdaA, sdaC -> Mixed, incl. Organic acid transport, and LUD domain
Cj0903c, Cj0919c, Cj0920c, peb1A, pebC, dctA, putP, putA, kgtP, sdaA, sdaC -> Mixed, incl. Amino acid transport, and Cell surface
Cj0919c, Cj0920c, peb1A, pebC, putP, putA -> Amino acid transport, and Cell surface
Cj0358, sdhA, sdhB, sdhC, dcuB -> Butanoate metabolism, and C4-dicarboxylate transport
trmA, Cj0832c, Cj0833c, Cj0834c, ogt -> Mixed, incl. ANK repeat, and Na+/H+ antiporter family
Cj0552, Cj0553, Cj0554, Cj0555, Cj0556 -> Amidohydrolase, and Transmembrane helix
birA, fabD, accD, fabZ, fabH, plsX, Cj0331c, fabG, acpP, fabF, accA, Cj0611c, Cj0796c, Cj0797c, Cj0800c, msbA, Cj0807, Cj0915, pycB, aas, Cj0965c, Cj0967, Cj0977, pycA, accC, accB, dcd, pseB, pseC, Cj1295, Cj1296, Cj1297, Cj1298, acpP2, Cj1300, Cj1301, Cj1302, fabH2, Cj1307, fabI, Cj1411c, Cj1412c -> Mixed, incl. Fatty acid biosynthetic process, and Acyltransferase
birA, fabD, accD, fabZ, fabH, plsX, Cj0331c, fabG, acpP, fabF, accA, Cj0611c, Cj0796c, Cj0797c, Cj0800c, msbA, Cj0807, pycB, aas, pycA, accC, accB, acpP2, Cj1307, fabI, Cj1411c, Cj1412c -> Mixed, incl. Fatty acid biosynthetic process, and AMP-binding enzyme
birA, fabD, accD, fabZ, fabH, plsX, Cj0331c, fabG, acpP, fabF, accA, Cj0611c, pycB, aas, pycA, accC, accB, acpP2, Cj1307, fabI, Cj1411c, Cj1412c -> Fatty acid biosynthetic process, and AMP-binding enzyme
birA, fabD, accD, fabZ, fabG, acpP, fabF, accA, pycB, pycA, accC, accB, fabI -> Fatty acid biosynthetic process, and HMGL-like
birA, accD, accA, pycB, pycA, accC, accB -> Ligase activity, forming carbon-carbon bonds
fabD, fabZ, acpP, fabF, fabI -> Fatty acid synthase activity
Cj0611c, aas, acpP2, Cj1307, Cj1411c, Cj1412c -> Mixed, incl. AMP-binding enzyme, and Monooxygenase activity
Cj0796c, Cj0797c, Cj0800c, msbA, Cj0807 -> Mixed, incl. Flagellar Assembly Protein A , N-terminal region, and Type 1 protein exporter
dcd, pseB, pseC, Cj1295, Cj1296, Cj1297, Cj1298, Cj1300, Cj1301, Cj1302, fabH2 -> Mixed, incl. Aminoglycoside 3-N-acetyltransferase, and O-Antigen nucleotide sugar biosynthesis
pseB, pseC, Cj1295, Cj1296, Cj1297, Cj1298 -> Aminoglycoside 3-N-acetyltransferase, and Beta-eliminating lyase
ilvD, proB, tyrA, thrB, hom, dapB, argC, Cj0225, argB, argD, ilvE, carB, lysA, pheA, hisC, trpE, trpD, trpF, trpB, trpA, aroK, aroE, trpC, proA, ilvI, ilvH, lysC, ilvC, argG, Cj0716, dapA-2, thrC, pabA, pabB, aroA, argH, argF, aroB, asd, proC, hisF, hisH, Cj1436c, Cj1437c, carA, dapF, hisG, hisD, hisB, hisH-2, hisA, Cj1602, hisF-2, hisI, aroC, leuD, leuC, leuB, leuA -> Amino-acid biosynthesis, and Phenylalanine, tyrosine and tryptophan biosynthesis
ilvD, proB, thrB, hom, dapB, argC, Cj0225, argB, argD, ilvE, carB, lysA, proA, ilvI, ilvH, lysC, ilvC, argG, dapA-2, thrC, argH, argF, asd, proC, carA, dapF, leuD, leuC, leuB, leuA -> Alpha-amino acid biosynthetic process
ilvD, thrB, hom, dapB, ilvE, lysA, ilvI, ilvH, lysC, ilvC, dapA-2, thrC, asd, dapF, leuD, leuC, leuB, leuA -> Branched-chain amino acid metabolic process, and Lysine metabolic process
thrB, hom, lysC, thrC, asd -> Threonine biosynthetic process
ilvI, ilvH, ilvC, leuD, leuC, leuB, leuA -> Branched-chain amino acid metabolic process
proB, argC, Cj0225, argB, argD, carB, proA, argG, argH, argF, proC, carA -> Glutamine family amino acid biosynthetic process
argC, argB, argD, argG, argH -> Arginine biosynthesis
